Redox homeostasis > ascorbate-based redox regulation > ascorbate metabolism > L-galactose biosynthesis pathway > phosphomannomutase (PMM)
Saccharum spontaneum, MapMan bin assignment (PLAZA 5.0)

Identifier: 10.5.6.1.2
Parent bin: Redox homeostasis > ascorbate-based redox regulation > ascorbate metabolism > L-galactose biosynthesis pathway

Genes assigned to this bin (5):
- Sspon.05G0000480-1A
- Sspon.05G0000480-2D
- Sspon.05G0015030-1A
- Sspon.05G0015030-2B
- Sspon.05G0015030-3D
